Alanine, aspartate and glutamate metabolism - Sphingomonas lacunae
KEGG pathway slan00250
Organism: Sphingomonas lacunae (Prokaryotes > Bacteria > Alphaproteobacteria > Sphingomonas)
Derived from the reference map by orthology, which does not show that the pathway is active here.
Class: Metabolism > Amino acid metabolism

Reactions
Succinate semialdehyde => Succinate. Succinate semialdehyde + NAD+ + H2O <=> Succinate + NADH + H+ (R00713, EC 1.2.1.16). Catalysed by succinate-semialdehyde dehydrogenase / glutarate-semialdehyde dehydrogenase: GV829_05725.
Succinate semialdehyde => Succinate. Succinate semialdehyde + NADP+ + H2O <=> Succinate + NADPH + H+ (R00714, EC 1.2.1.16, 1.2.1.79). Catalysed by succinate-semialdehyde dehydrogenase / glutarate-semialdehyde dehydrogenase: GV829_05725.
L-Glutamate <=> Ammonia + 2-Oxoglutarate. L-Glutamate + NAD+ + H2O <=> 2-Oxoglutarate + Ammonia + NADH + H+ (R00243, EC 1.4.1.2). Catalysed by glutamate dehydrogenase: GV829_05515.
L-Glutamate <=> Ammonia + 2-Oxoglutarate. L-Glutamate + NADP+ + H2O <=> 2-Oxoglutarate + Ammonia + NADPH + H+ (R00248, EC 1.4.1.13). Catalysed by glutamate synthase (NADPH) large chain: gltB (GV829_00870), gltB (GV829_12440); glutamate synthase (NADPH) small chain: GV829_12445, GV829_00860.
L-Glutamine + 2-Oxoglutarate => L-Glutamate. 2 L-Glutamate + NADP+ <=> L-Glutamine + 2-Oxoglutarate + NADPH + H+ (R00114, EC 1.4.1.13). Catalysed by glutamate synthase (NADPH) large chain: gltB; glutamate synthase (NADPH) small chain: GV829_12445, GV829_00860.
L-Glutamate => L-Glutamine. ATP + L-Glutamate + Ammonia <=> ADP + Orthophosphate + L-Glutamine (R00253, EC 6.3.1.2). Catalysed by glutamine synthetase: glnA (GV829_04730).
L-Glutamine => Ammonia + L-Glutamate. L-Glutamine + H2O <=> L-Glutamate + Ammonia (R00256, EC 3.5.1.2, 6.3.5.5). Catalysed by carbamoyl-phosphate synthase large subunit: carB (GV829_10365); carbamoyl-phosphate synthase small subunit: carA (GV829_10360); phosphoribosylformylglycinamidine synthase subunit PurQ / glutaminase: purQ (GV829_06955).
L-Glutamine => Carbamoyl phosphate. 2 ATP + L-Glutamine + HCO3- + H2O <=> 2 ADP + Orthophosphate + L-Glutamate + Carbamoyl phosphate (R00575, EC 6.3.5.5). Catalysed by carbamoyl-phosphate synthase large subunit: carB; carbamoyl-phosphate synthase small subunit: carA.
L-Glutamine => D-Glucosamine 6-phosphate. L-Glutamine + D-Fructose 6-phosphate <=> L-Glutamate + D-Glucosamine 6-phosphate (R00768, EC 2.6.1.16). Catalysed by glutamine---fructose-6-phosphate transaminase (isomerizing): glmS (GV829_08635).
L-Glutamine => 5-Phosphoribosylamine. 5-Phosphoribosylamine + Diphosphate + L-Glutamate <=> L-Glutamine + 5-Phospho-alpha-D-ribose 1-diphosphate + H2O (R01072, EC 2.4.2.14). Catalysed by amidophosphoribosyltransferase: GV829_11910.
(S)-1-Pyrroline-5-carboxylate <=> L-Glutamate. (S)-1-Pyrroline-5-carboxylate + NAD+ + 2 H2O <=> L-Glutamate + NADH + H+ (R00707, EC 1.2.1.88). Catalysed by RHH-type transcriptional regulator, proline utilization regulon repressor / proline dehydrogenase / delta 1-pyrroline-5-carboxylate dehydrogenase: putA (GV829_04280).
(S)-1-Pyrroline-5-carboxylate <=> L-Glutamate. (S)-1-Pyrroline-5-carboxylate + NADP+ + 2 H2O <=> L-Glutamate + NADPH + H+ (R00708, EC 1.2.1.88). Catalysed by RHH-type transcriptional regulator, proline utilization regulon repressor / proline dehydrogenase / delta 1-pyrroline-5-carboxylate dehydrogenase: putA.
Pyruvate => L-Alanine. L-Alanine + NAD+ + H2O <=> Pyruvate + Ammonia + NADH + H+ (R00396, EC 1.4.1.1). Catalysed by alanine dehydrogenase: ald (GV829_13920).
L-Aspartate <=> Oxaloacetate. L-Aspartate + 2-Oxoglutarate <=> Oxaloacetate + L-Glutamate (R00355, EC 2.6.1.1). Catalysed by aspartate aminotransferase: GV829_06385.
L-Aspartate => Oxaloacetate. L-Aspartate + H2O + Oxygen <=> Oxaloacetate + Ammonia + Hydrogen peroxide (R00357, EC 1.4.3.16). Catalysed by L-aspartate oxidase: nadB (GV829_06695).
L-Asparagine => L-Aspartate. L-Asparagine + H2O <=> L-Aspartate + Ammonia (R00485, EC 3.5.1.1). Catalysed by L-asparaginase: GV829_07340.
L-Aspartate <=> D-Aspartate (R00491, EC 5.1.1.13). Catalysed by aspartate racemase: GV829_13590.
L-Aspartate <=> L-Asparagine. ATP + L-Aspartate + L-Glutamine + H2O <=> AMP + Diphosphate + L-Asparagine + L-Glutamate (R00578, EC 6.3.5.4). Catalysed by asparagine synthase (glutamine-hydrolysing): GV829_09430.
L-Aspartate => N6-(1,2-Dicarboxyethyl)-AMP. GTP + IMP + L-Aspartate <=> GDP + Orthophosphate + N6-(1,2-Dicarboxyethyl)-AMP (R01135, EC 6.3.4.4). Catalysed by adenylosuccinate synthase: GV829_06260.
N6-(1,2-Dicarboxyethyl)-AMP => Fumarate. N6-(1,2-Dicarboxyethyl)-AMP <=> Fumarate + AMP (R01083, EC 4.3.2.2). Catalysed by adenylosuccinate lyase: GV829_10670.
L-Aspartate => N-Carbamoyl-L-aspartate. Carbamoyl phosphate + L-Aspartate <=> Orthophosphate + N-Carbamoyl-L-aspartate (R01397, EC 2.1.3.2). Catalysed by aspartate carbamoyltransferase catalytic subunit: GV829_11305.
L-Aspartate => N-(L-Arginino)succinate. ATP + L-Citrulline + L-Aspartate <=> AMP + Diphosphate + N-(L-Arginino)succinate (R01954, EC 6.3.4.5). Catalysed by argininosuccinate synthase: GV829_07420.
N-(L-Arginino)succinate => Fumarate. N-(L-Arginino)succinate <=> Fumarate + L-Arginine (R01086, EC 4.3.2.1). Catalysed by argininosuccinate lyase: argH (GV829_13845).
